Organism: Carpinus fangiana
Source: MapMan bin assignment (PLAZA 5.0)

Genes assigned to this bin (2):
- Cfa008169
- Cfa020901

MapMan bin: Solute transport > carrier-mediated transport > MFS superfamily > organic phosphate/glycerol-3-phosphate permease (G3P)
Identifier: 24.2.2.8
Parent bin: Solute transport > carrier-mediated transport > MFS superfamily
